Synthesis of dolichyl-phosphate mannose

Organism: Drosophila melanogaster
Source: Reactome R-DME-162699; GO: dolichol-linked oligosaccharide biosynthetic process (GO:0006488)

Inferred computationally, by protein orthology, from the curated human pathway; names of forms and residue numbers follow that pathway's proteins.

References, PMID: 10835346, 11102867

Parent pathway: Post-translational modification: synthesis of GPI-anchored proteins; Synthesis of substrates in N-glycan biosythesis

Steps:

Reaction 1: dolichyl phosphate + GDP-alpha-D-mannose -> dolichyl phosphate D-mannose
Reaction: DOLP [cytoplasmic side of endoplasmic reticulum membrane] + GDP-Man [cytosol] → DOLP-Man [cytoplasmic side of endoplasmic reticulum membrane] + GDP [cytosol]
Enzyme or catalyst: DPM1:DPM2:DPM3 [endoplasmic reticulum membrane], dolichyl-phosphate beta-D-mannosyltransferase activity (active unit: DPM1) (EC 2.4.1.83)
Where:
  DOLP = dolichyl phosphate(2-)
  GDP-Man = GDP-alpha-D-mannose(2-)
  DOLP-Man = dolichyl beta-D-mannosyl phosphate(1-)
  DPM1:DPM2:DPM3 = complex of DPM1, DPM2, DPM3
References, PMID: 10835346

Members (3): Dpm1, Dpm2, Dpm3